Nitrogen metabolism in Strongylus vulgaris

Class: Energy metabolism. Proteins placed by automatic annotation (unreviewed entries).

Other members. Genes: SVUK_LOCUS5936 (A0A3P7KTW7)
